# Starch and sucrose metabolism - Janthinobacterium svalbardensis
KEGG pathway jsv00500
Organism: Janthinobacterium svalbardensis (Prokaryotes > Bacteria > Betaproteobacteria > Janthinobacterium)
Projected from a reference pathway through KEGG orthologs, so not all of it need apply to this organism.
Class: Metabolism > Carbohydrate metabolism

## Reactions
D-Glucose 1-phosphate => UDP-glucose. UTP + D-Glucose 1-phosphate <=> Diphosphate + UDP-glucose (R00289, EC 2.7.7.9). Catalysed by UTP--glucose-1-phosphate uridylyltransferase: galU (CNX70_13515); UTP---glucose-1-phosphate uridylyltransferase: CNX70_08615.
UDP-glucose => Amylose. UDP-glucose + Amylose <=> UDP + Amylose (R00292, EC 2.4.1.11). Catalysed by glycogen synthase: CNX70_15750.
D-Glucose 1-phosphate <=> D-Glucose 6-phosphate (R08639, EC 5.4.2.2). Catalysed by phosphoglucomutase: CNX70_24125; phosphomannomutase / phosphoglucomutase: CNX70_25255.
D-Glucose => D-Glucose 6-phosphate. ATP + D-Glucose <=> ADP + D-Glucose 6-phosphate (R00299, EC 2.7.1.2). Catalysed by glucokinase: CNX70_06640, CNX70_12780.
D-Glucose 6-phosphate <=> D-Fructose 6-phosphate (R00771, EC 5.3.1.9). Catalysed by glucose-6-phosphate isomerase: CNX70_23075.
UDP-glucose + D-Glucose 6-phosphate => alpha,alpha'-Trehalose 6-phosphate. UDP-glucose + alpha-D-Glucose 6-phosphate <=> UDP + alpha,alpha'-Trehalose 6-phosphate (R02737, EC 2.4.1.15). Catalysed by trehalose 6-phosphate synthase: CNX70_14565.
alpha,alpha'-Trehalose 6-phosphate => alpha,alpha-Trehalose. alpha,alpha'-Trehalose 6-phosphate + H2O <=> alpha,alpha-Trehalose + Orthophosphate (R02778, EC 3.1.3.12). Catalysed by trehalose 6-phosphate phosphatase: otsB (CNX70_14570).
Cellobiose => D-Glucose. Cellobiose + H2O <=> 2 D-Glucose (R00306, EC 3.2.1.21). Catalysed by beta-glucosidase: CNX70_17140; beta-glucosidase: CNX70_08395.
Cellulose => Cellodextrin. Cellulose + H2O <=> Cellulose + Cellodextrin (R11307, EC 3.2.1.4). Catalysed by endoglucanase: CNX70_08570.
Cellodextrin => Cellobiose + D-Glucose. Cellodextrin + (n-2) H2O <=> (n-2) D-Glucose + Cellobiose (R02887, EC 3.2.1.21). Catalysed by beta-glucosidase: CNX70_17140; beta-glucosidase: CNX70_08395.
Cellodextrin <=> Cellobiose (R11308, EC 3.2.1.4). Catalysed by endoglucanase: CNX70_08570.
Starch <=> Dextrin + Maltose (R02112, EC 3.2.1.1). Catalysed by alpha-amylase: CNX70_11825.
Maltose => D-Glucose. Maltose + H2O <=> 2 D-Glucose (R00028, EC 3.2.1.20). Catalysed by alpha-glucosidase: CNX70_02285, CNX70_11850, CNX70_14335.
Maltodextrin => Maltose. Maltodextrin + H2O <=> Maltose (R11262, EC 3.2.1.1). Catalysed by alpha-amylase: CNX70_11825.
Sucrose => D-Glucose + D-Fructose. Sucrose + H2O <=> D-Fructose + D-Glucose (R00801, EC 3.2.1.20). Catalysed by alpha-glucosidase: CNX70_02285, CNX70_11850, CNX70_14335.
D-Fructose => D-Fructose 6-phosphate. ATP + D-Fructose <=> ADP + D-Fructose 6-phosphate (R00760, EC 2.7.1.4). Catalysed by fructokinase: CNX70_12765.
Sucrose => D-Fructose + Amylose. Sucrose + Amylose <=> D-Fructose + Amylose (R01823, EC 2.4.1.4). Catalysed by amylosucrase: CNX70_27360.
beta-D-Glucoside => D-Glucose. beta-D-Glucoside + H2O <=> D-Glucose + ROH (R03527, EC 3.2.1.21). Catalysed by beta-glucosidase: CNX70_17140; beta-glucosidase: CNX70_08395.
